L-homocysteine biosynthesis in Cloacibacterium normanense

Class: Amino-acid biosynthesis. Proteins placed by automatic annotation (unreviewed entries).

Sub-pathway: L-homocysteine from S-adenosyl-L-homocysteine
Step 1 of 1: adenosylhomocysteinase (EC 3.13.2.1). Genes: ahcY (BHF72_1851, A0A1E5UFP0)
  S-adenosyl-L-homocysteine + H2O = L-homocysteine + adenosine [RHEA:21708]
